Fatty acid synthesis in Mesorhizobium ciceri biovar biserrulae WSM1271
Subsystem of EMBL GEMs Mesorhizobium ciceri biovar biserrulae WSM1271, a genome-scale metabolic model of Mesorhizobium ciceri biovar biserrulae WSM1271. It holds 3 reactions and 4 genes.
The model file names no subsystems; reactions are grouped by the subsystem or pathway that their identifiers have in BiGG, VMH, KEGG or MetaCyc, so a group may be only a fragment of its pathway.

1. C180SN
   Acetoacetyl-ACP + 23 H+ + 7 Malonyl-[acyl-carrier protein] + 16 NADPH -> 7 Acyl carrier protein + 7 CO2 + 8 H2O + 16 NADP+ + Octadecanoyl-ACP (n-C18:0ACP)  (cytosol)
   Genes: YP_004140208.1 and YP_004142592.1 and YP_004143138.1 and YP_004144200.1

2. Fatty acid biosynthesis (n-C20:0) (FASC200ACP)
   3 H+ + Malonyl-[acyl-carrier protein] + 2 NADPH + Octadecanoyl-ACP (n-C18:0ACP) -> Acyl carrier protein + CO2 + H2O + 2 NADP+ + Eicosanoyl-ACP (n-C20:0)  (cytosol)

3. KAS HP2 (KAS_HP2)
   2 H+ + Malonyl-[acyl-carrier protein] + NADPH + Palmitoyl-ACP (n-C16:0ACP) -> (R)-3-Hydroxyoctadecanoyl-[acyl-carrier protein] + Acyl carrier protein + CO2 + NADP+  (cytosol)
   Genes: YP_004140208.1 and YP_004142592.1 and YP_004143138.1 and YP_004144200.1